Gut microbiome atlas model msp_0793: Riboflavin metabolism
Organism: unclassified Clostridiales Family XIII. Incertae Sedis (metagenomic species pangenome msp_0793)
10 reactions.
The model file names no subsystems; reactions are grouped by the subsystem or pathway that their identifiers have in BiGG, VMH, KEGG or MetaCyc, so a group may be only a fragment of its pathway.

1. GTP 7,8-8,9-dihydrolase (pyrophosphate-forming) (rxn00300), EC 3.5.4.25
   3 H2O + GTP → PPi + Formate + H+ + 2,5-Diamino-6-(5'-phosphoribosylamino)-4-pyrimidineone  (cytosol)

2. 2,5-Diamino-6-hydroxy-4-(5-phosphoribosylamino)-pyrimidine (rxn02475), EC 3.5.4.26
   H2O + H+ + 2,5-Diamino-6-(5'-phosphoribosylamino)-4-pyrimidineone → NH3 + 5-Amino-6--5-phosphoribosylaminouracil  (cytosol)

3. 5-amino-6-(5-phosphoribitylamino)uracil:NADP+ 1'-oxidoreductase (rxn02474), EC 1.1.1.193
   NADPH + H+ + 5-Amino-6--5-phosphoribosylaminouracil → NADP + 5-Amino-6--5-phosphoribitylaminouracil  (cytosol)

4. pyrimidine phosphatase (rxn05039), EC 3.1.3.-
   H2O + 5-Amino-6--5-phosphoribitylaminouracil → Phosphate + H+ + 4--1-D-Ribitylamino-5-aminouracil  (cytosol)

5. 6,7-Dimethyl-8-(1-D-ribityl)lumazine:6,7-dimethyl-8-(1-D-ribityl) (rxn03080), EC 2.5.1.9
   4--1-D-Ribitylamino-5-aminouracil + 3-4-dihydroxy-2-butanone4-phosphate ⇌ 2 H2O + Phosphate + H+ + 6-7-Dimethyl-8--1-D-ribityllumazine  (cytosol)

6. 6,7-Dimethyl-8-(1-D-ribityl)lumazine:6,7-dimethyl-8-(1-D-ribityl) (rxn00048), EC 2.5.1.9
   2 6-7-Dimethyl-8--1-D-ribityllumazine → Riboflavin + 4--1-D-Ribitylamino-5-aminouracil  (cytosol)

7. ATP:riboflavin 5'-phosphotransferase (rxn00392), EC 2.7.1.26
   ATP + Riboflavin → ADP + FMN  (cytosol)

8. ATP:FMN adenylyltransferase (rxn00122), EC 2.7.7.2
   ATP + FMN → PPi + FAD  (cytosol)

9. Riboflavin-5-phosphate phosphohydrolase (acid optimum) (rxn00391), EC 3.1.3.2
   H2O + FMN → Phosphate + H+ + Riboflavin  (cytosol)

10. 3,4-Dihydroxy-2-butanone 4-phosphate synthase (rxn05040), EC 4.1.99.12
   D-Ribulose5-phosphate → Formate + H+ + 3-4-dihydroxy-2-butanone4-phosphate  (cytosol)